One subsystem of Gut microbiome atlas model msp_0863, a genome-scale metabolic model of unclassified Lachnospiraceae (metagenomic species pangenome msp_0863): 34 reactions.
The model file names no subsystems; reactions are grouped by the subsystem or pathway that their identifiers have in BiGG, VMH, KEGG or MetaCyc, so a group may be only a fragment of its pathway.

1. serine O-acetyltransferase, EC 2.3.1.30
   Acetyl-CoA + L-Serine → CoA + O-Acetyl-L-serine  (cytosol)

2. O3-Acetyl-L-serine acetate-lyase (adding hydrogen sulfide), EC 2.5.1.47, 2.5.1.65, 4.2.99.8
   H2S + O-Acetyl-L-serine → Acetate + H+ + L-Cysteine  (cytosol)

3. O-Acetyl-L-homoserine succinate-lyase (adding cysteine), EC 2.5.1.49, 4.2.99.9
   L-Cysteine + O-Acetyl-L-homoserine ⇌ Acetate + Cystathionine  (cytosol)

4. L-Cysteine L-homocysteine-lyase (deaminating), EC 4.1.99.1, 4.4.1.1, 4.4.1.8
   H2O + L-Cysteine → NH3 + Pyruvate + H2S  (cytosol)

5. L-Cystine Lysteine-lyase (deaminating), EC 4.4.1.1, 4.4.1.8
   H2O + L-Cystine ⇌ NH3 + Pyruvate + Thiocysteine  (cytosol)

6. O-Acetyl-L-homoserine acetate-lyase (adding methanethiol), EC 2.5.1.49, 4.2.99.8, 4.2.99.10
   H2S + O-Acetyl-L-homoserine → Acetate + H+ + Homocysteine  (cytosol)

7. 5-Methyltetrahydrofolate:L-homocysteine S-methyltransferase, EC 2.1.1.13, 2.1.1.14
   5-Methyltetrahydrofolate + Homocysteine → L-Methionine + Tetrahydrofolate  (cytosol)

8. ATP:L-methione S-adenosyltransferase, EC 2.5.1.6
   H2O + ATP + L-Methionine ⇌ Phosphate + PPi + S-Adenosyl-L-methionine  (cytosol)

9. S-Adenosyl-L-methionine carboxy-lyase, EC 4.1.1.50
   S-Adenosyl-L-methionine + H+ → CO2 + S-Adenosylmethioninamine  (cytosol)

10. S-Adenosylmethioninamine:putrescine 3-aminopropyltransferase, EC 2.5.1.16
   Putrescine + S-Adenosylmethioninamine → H+ + 5-Methylthioadenosine + Spermidine  (cytosol)

11. Methylthioadenosine methylthioribohydrolase, EC 3.2.2.16, 3.2.2.9
   H2O + 5-Methylthioadenosine ⇌ Adenine + 5-Methylthio-D-ribose  (cytosol)

12. S-Adenosyl-L-homocysteine homocysteinylribohydrolase, EC 3.2.2.9
   H2O + S-Adenosyl-homocysteine ⇌ Adenine + S-Ribosylhomocysteine  (cytosol)

13. 5'-Methylthioadenosine:orthophosphate, EC 2.4.2.28
   Phosphate + H+ + 5-Methylthioadenosine ⇌ Adenine + methylthioribose-1-phosphate  (cytosol)

14. 5-Methylthio-5-deoxy-D-ribose-1-phosphate ketol-isomerase, EC 5.3.1.23
   methylthioribose-1-phosphate ⇌ methylthioribulose-1-phosphate  (cytosol)

15. S-Methyl-5-thio-D-ribulose-1-phosphate hydro-lyase, EC 4.2.1.109
   methylthioribulose-1-phosphate → H2O + 2,3-diketo5-methylthio-1-phosphopentane  (cytosol)

16. 2,3-diketo-5-methylthiopentyl-1-phosphate enolase, EC 3.1.3.77
   2,3-diketo5-methylthio-1-phosphopentane ⇌ H+ + 2-Hydroxy-3-keto-5-methylthiopentenyl-1-phosphate  (cytosol)

17. 2-hydroxy-3-keto-5-methylthiopentenyl-1-phosphate phophatase, EC 3.1.3.77
   H2O + 2-Hydroxy-3-keto-5-methylthiopentenyl-1-phosphate → Phosphate + H+ + 1,2-dihydroxy-3-keto-5-methylthiopentene  (cytosol)

18. 1,2-dihydroxy-5-(methylthio)pent-1-en-3-one:oxygen oxidoreductase, EC 1.13.11.54
   O2 + 1,2-dihydroxy-3-keto-5-methylthiopentene → Formate + H+ + 4-methylthio 2-oxobutyrate  (cytosol)

19. 2-keto-4-methylthiobutyrate transamination, EC 2.6.1.5, 2.6.1.57
   L-Glutamate + 4-methylthio 2-oxobutyrate ⇌ 2-Oxoglutarate + L-Methionine  (cytosol)

20. L-Cysteine:2-oxoglutarate aminotransferase, EC 2.6.1.3, 2.6.1.1
   2-Oxoglutarate + L-Cysteine ⇌ L-Glutamate + Mercaptopyruvate  (cytosol)

21. L-Cysteate:2-oxoglutarate aminotransferase, EC 2.6.1.1
   2-Oxoglutarate + L-Cysteate ⇌ L-Glutamate + 3-Sulfopyruvate  (cytosol)

22. 3-Sulfino-L-alanine:2-oxoglutarate aminotransferase, EC 2.6.1.1
   L-Glutamate + 3-Sulfinopyruvate → 2-Oxoglutarate + 3-Sulfinoalanine  (cytosol)

23. L-Methionine methanethiol-lyase (deaminating), EC 4.4.1.11
   H2O + L-Methionine ⇌ NH3 + 2-Oxobutyrate + MTTL  (cytosol)

24. S-Adenosylmethioninamine:putrescine 3-aminopropyltransferase, EC 2.5.1.16, 2.5.1.22
   Spermidine + S-Adenosylmethioninamine → H+ + 5-Methylthioadenosine + Spermine  (cytosol)

25. S-Adenosyl-L-methionine:DNA (cytosine-5-)-methyltransferase, EC 2.1.1.37
   S-Adenosyl-L-methionine + DNA cytosine → S-Adenosyl-homocysteine + H+ + DNA 5-methylcytosine  (cytosol)

26. 5-Methyltetrahydropteroyltri-L-glutamate:L-homocysteine, EC 2.1.1.14
   5-Methyltetrahydropteroyltri-L-glutamate + Homocysteine → L-Methionine + Tetrahydropteroyltri-L-glutamate  (cytosol)

27. O-Succinyl-L-homoserine succinate-lyase (adding cysteine), EC 2.5.1.48, 4.2.99.9, 2.5.1.-
   H2S + O-Succinyl-L-homoserine → Succinate + H+ + Homocysteine  (cytosol)

28. L-Cysteine:oxygen oxidoreductase, EC 1.13.11.20
   O2 + L-Cysteine → H+ + 3-Sulfinoalanine  (cytosol)

29. Acetyl-CoA:L-homoserine O-acetyltransferase, EC 2.3.1.31
   Acetyl-CoA + L-Homoserine → CoA + O-Acetyl-L-homoserine  (cytosol)

30. O-Acetyl-L-homoserine acetate-lyase (adding methanethiol), EC 2.5.1.49
   H2S2O3 + O-Acetyl-L-homoserine + trdrd → Acetate + Sulfite + Homocysteine + trdox  (cytosol)

31. Succinyl-CoA:L-homoserine O-succinyltransferase, EC 2.3.1.46
   Succinyl-CoA + L-Homoserine → CoA + O-Succinyl-L-homoserine  (cytosol)

32. O-Succinyl-L-homoserine succinate-lyase (adding cysteine), EC 2.5.1.48, 4.2.99.9
   H2O + O-Succinyl-L-homoserine → NH3 + Succinate + H+ + 2-Oxobutyrate  (cytosol)

33. L-methionine:oxidized-thioredoxin S-oxidoreductase, EC 1.8.4.13, 1.8.4.14
   L-Methionine S-oxide + trdrd → H2O + L-Methionine + trdox  (cytosol)

34. L-cysteate bisulfite-lyase (deaminating), EC 4.4.1.25
   H2O + L-Cysteate → NH3 + Pyruvate + Sulfite  (cytosol)

Subsystem: Cysteine and methionine metabolism